MapMan bin: RNA biosynthesis > transcriptional regulation > bZIP  transcription factor superfamily > transcription factor (HY5)
Species: Ceratophyllum demersum
Database: MapMan bin assignment (PLAZA 5.0)
Identifier: 15.5.4.3
Parent bin: RNA biosynthesis > transcriptional regulation > bZIP  transcription factor superfamily

Genes assigned to this bin (7):
CDE01G0364, CDE02G0788, CDE02G3898, CDE05G2009, CDE06G2210, CDE07G1565, CDE11G0118
